Protein biosynthesis > ribosome biogenesis > small ribosomal subunit (SSU) > SSU proteome > component RPS7
Micromonas commoda, MapMan bin assignment (PLAZA 5.0)

Identifier: 17.1.3.1.8
Parent bin: Protein biosynthesis > ribosome biogenesis > small ribosomal subunit (SSU) > SSU proteome

Genes assigned to this bin (1):
- MCO04G201
